Kalax.0295s0004 targets (part 2 of 6)
Kalanchoe marnieriana, PlantRegMap

Method: promoter scan with the factor's binding motif, no further support

Genes with the motif in their promoter, continued:
Kalax.0047s0011, Kalax.0047s0012, Kalax.0047s0014, Kalax.0047s0021, Kalax.0047s0024, Kalax.0047s0028, Kalax.0047s0031, Kalax.0047s0034, Kalax.0047s0043, Kalax.0047s0044, Kalax.0047s0054, Kalax.0047s0057, Kalax.0047s0058, Kalax.0047s0065, Kalax.0047s0072, Kalax.0047s0077, Kalax.0047s0085, Kalax.0047s0092, Kalax.0047s0095, Kalax.0047s0111, Kalax.0047s0113, Kalax.0047s0114, Kalax.0047s0123, Kalax.0048s0018, Kalax.0048s0024,
Kalax.0048s0032, Kalax.0048s0035, Kalax.0048s0038, Kalax.0048s0042, Kalax.0048s0044, Kalax.0048s0045, Kalax.0048s0054, Kalax.0048s0063, Kalax.0048s0064, Kalax.0048s0070, Kalax.0048s0081, Kalax.0048s0082, Kalax.0048s0084, Kalax.0048s0090, Kalax.0048s0097, Kalax.0048s0104, Kalax.0048s0108, Kalax.0048s0109, Kalax.0048s0111, Kalax.0048s0112, Kalax.0048s0127, Kalax.0048s0132, Kalax.0049s0006, Kalax.0049s0008, Kalax.0049s0014,
Kalax.0049s0018, Kalax.0049s0019, Kalax.0049s0042, Kalax.0049s0049, Kalax.0049s0051, Kalax.0049s0057, Kalax.0049s0068, Kalax.0049s0072, Kalax.0049s0083, Kalax.0049s0084, Kalax.0049s0086, Kalax.0049s0087, Kalax.0049s0093, Kalax.0049s0095, Kalax.0049s0096, Kalax.0049s0098, Kalax.0049s0102, Kalax.0049s0105, Kalax.0049s0120, Kalax.0049s0122, Kalax.0049s0128, Kalax.0049s0135, Kalax.0049s0136, Kalax.0049s0147, Kalax.0050s0001,
Kalax.0050s0007, Kalax.0050s0022, Kalax.0050s0032, Kalax.0050s0057, Kalax.0050s0061, Kalax.0050s0062, Kalax.0050s0068, Kalax.0050s0094, Kalax.0050s0099, Kalax.0050s0105, Kalax.0050s0108, Kalax.0050s0118, Kalax.0051s0008, Kalax.0051s0010, Kalax.0051s0016, Kalax.0051s0028, Kalax.0051s0029, Kalax.0051s0041, Kalax.0051s0043, Kalax.0051s0049, Kalax.0051s0070, Kalax.0051s0080, Kalax.0051s0082, Kalax.0051s0083, Kalax.0051s0085,
Kalax.0051s0087, Kalax.0051s0093, Kalax.0051s0106, Kalax.0051s0123, Kalax.0051s0124, Kalax.0052s0005, Kalax.0052s0007, Kalax.0052s0008, Kalax.0052s0011, Kalax.0052s0015, Kalax.0052s0016, Kalax.0052s0018, Kalax.0052s0031, Kalax.0052s0032, Kalax.0052s0038, Kalax.0052s0049, Kalax.0052s0053, Kalax.0052s0062, Kalax.0052s0063, Kalax.0052s0067, Kalax.0052s0068, Kalax.0052s0082, Kalax.0052s0089, Kalax.0052s0091, Kalax.0052s0114,
Kalax.0052s0117, Kalax.0052s0120, Kalax.0052s0127, Kalax.0052s0129, Kalax.0052s0133, Kalax.0053s0003, Kalax.0053s0006, Kalax.0053s0012, Kalax.0053s0014, Kalax.0053s0015, Kalax.0053s0024, Kalax.0053s0025, Kalax.0053s0026, Kalax.0053s0031, Kalax.0053s0033, Kalax.0053s0059, Kalax.0053s0067, Kalax.0053s0071, Kalax.0053s0072, Kalax.0053s0083, Kalax.0053s0093, Kalax.0053s0097, Kalax.0053s0099, Kalax.0053s0110, Kalax.0053s0116,
Kalax.0053s0119, Kalax.0053s0133, Kalax.0053s0141, Kalax.0054s0004, Kalax.0054s0011, Kalax.0054s0016, Kalax.0054s0017, Kalax.0054s0018, Kalax.0054s0019, Kalax.0054s0020, Kalax.0054s0036, Kalax.0054s0037, Kalax.0054s0053, Kalax.0054s0054, Kalax.0054s0059, Kalax.0054s0062, Kalax.0054s0063, Kalax.0054s0067, Kalax.0054s0068, Kalax.0054s0070, Kalax.0054s0077, Kalax.0054s0078, Kalax.0054s0079, Kalax.0054s0093, Kalax.0054s0100,
Kalax.0054s0101, Kalax.0054s0108, Kalax.0054s0109, Kalax.0054s0115, Kalax.0054s0122, Kalax.0054s0129, Kalax.0054s0134, Kalax.0054s0136, Kalax.0055s0001, Kalax.0055s0002, Kalax.0055s0017, Kalax.0055s0026, Kalax.0055s0031, Kalax.0055s0039, Kalax.0055s0040, Kalax.0055s0043, Kalax.0055s0044, Kalax.0055s0046, Kalax.0055s0048, Kalax.0055s0049, Kalax.0055s0051, Kalax.0055s0054, Kalax.0055s0055, Kalax.0055s0056, Kalax.0055s0057,
Kalax.0055s0059, Kalax.0055s0065, Kalax.0055s0066, Kalax.0055s0073, Kalax.0055s0080, Kalax.0055s0083, Kalax.0055s0085, Kalax.0055s0086, Kalax.0055s0089, Kalax.0055s0098, Kalax.0055s0100, Kalax.0055s0107, Kalax.0055s0116, Kalax.0055s0120, Kalax.0055s0123, Kalax.0055s0135, Kalax.0055s0139, Kalax.0055s0145, Kalax.0056s0003, Kalax.0056s0004, Kalax.0056s0028, Kalax.0056s0043, Kalax.0056s0047, Kalax.0056s0051, Kalax.0056s0053,
Kalax.0056s0054, Kalax.0056s0056, Kalax.0056s0057, Kalax.0056s0062, Kalax.0056s0068, Kalax.0056s0073, Kalax.0056s0089, Kalax.0056s0092, Kalax.0056s0098, Kalax.0056s0099, Kalax.0056s0100, Kalax.0056s0102, Kalax.0056s0105, Kalax.0056s0108, Kalax.0056s0110, Kalax.0056s0117, Kalax.0056s0133, Kalax.0056s0144, Kalax.0056s0151, Kalax.0056s0162, Kalax.0057s0003, Kalax.0057s0004, Kalax.0057s0010, Kalax.0057s0011, Kalax.0057s0034,
Kalax.0057s0037, Kalax.0057s0046, Kalax.0057s0050, Kalax.0057s0051, Kalax.0057s0054, Kalax.0057s0062, Kalax.0057s0065, Kalax.0057s0081, Kalax.0057s0085, Kalax.0057s0087, Kalax.0057s0088, Kalax.0057s0090, Kalax.0057s0092, Kalax.0057s0097, Kalax.0057s0124, Kalax.0057s0127, Kalax.0057s0130, Kalax.0057s0138, Kalax.0057s0139, Kalax.0057s0148, Kalax.0057s0153, Kalax.0057s0156, Kalax.0058s0003, Kalax.0058s0017, Kalax.0058s0020,
Kalax.0058s0021, Kalax.0058s0026, Kalax.0058s0027, Kalax.0058s0033, Kalax.0058s0034, Kalax.0058s0036, Kalax.0058s0038, Kalax.0058s0043, Kalax.0058s0046, Kalax.0058s0047, Kalax.0058s0053, Kalax.0058s0054, Kalax.0058s0058, Kalax.0058s0061, Kalax.0058s0065, Kalax.0058s0070, Kalax.0058s0071, Kalax.0058s0081, Kalax.0058s0085, Kalax.0058s0092, Kalax.0058s0093, Kalax.0058s0095, Kalax.0058s0096, Kalax.0058s0098, Kalax.0058s0100,
Kalax.0058s0112, Kalax.0058s0124, Kalax.0059s0009, Kalax.0059s0017, Kalax.0059s0026, Kalax.0059s0043, Kalax.0059s0051, Kalax.0059s0053, Kalax.0059s0058, Kalax.0059s0081, Kalax.0059s0084, Kalax.0060s0009, Kalax.0060s0011, Kalax.0060s0023, Kalax.0060s0037, Kalax.0060s0040, Kalax.0060s0079, Kalax.0060s0090, Kalax.0060s0091, Kalax.0060s0095, Kalax.0060s0098, Kalax.0060s0102, Kalax.0060s0105, Kalax.0060s0110, Kalax.0060s0112,
Kalax.0060s0115, Kalax.0060s0121, Kalax.0060s0124, Kalax.0060s0132, Kalax.0060s0135, Kalax.0060s0138, Kalax.0060s0145, Kalax.0061s0003, Kalax.0061s0004, Kalax.0061s0009, Kalax.0061s0011, Kalax.0061s0023, Kalax.0061s0039, Kalax.0061s0047, Kalax.0061s0076, Kalax.0061s0078, Kalax.0061s0101, Kalax.0061s0109, Kalax.0061s0116, Kalax.0061s0119, Kalax.0061s0128, Kalax.0061s0130, Kalax.0061s0137, Kalax.0061s0148, Kalax.0061s0161,
Kalax.0062s0006, Kalax.0062s0015, Kalax.0062s0017, Kalax.0062s0019, Kalax.0062s0023, Kalax.0062s0028, Kalax.0062s0033, Kalax.0062s0034, Kalax.0062s0036, Kalax.0062s0043, Kalax.0062s0065, Kalax.0062s0067, Kalax.0062s0075, Kalax.0062s0077, Kalax.0062s0086, Kalax.0062s0098, Kalax.0062s0105, Kalax.0062s0107, Kalax.0063s0020, Kalax.0063s0028, Kalax.0063s0029, Kalax.0063s0034, Kalax.0063s0037, Kalax.0063s0038, Kalax.0063s0048,
Kalax.0063s0051, Kalax.0063s0054, Kalax.0063s0058, Kalax.0063s0067, Kalax.0063s0081, Kalax.0063s0093, Kalax.0063s0123, Kalax.0063s0129, Kalax.0063s0130, Kalax.0063s0131, Kalax.0063s0134, Kalax.0063s0137, Kalax.0063s0143, Kalax.0064s0003, Kalax.0064s0005, Kalax.0064s0013, Kalax.0064s0020, Kalax.0064s0023, Kalax.0064s0031, Kalax.0064s0040, Kalax.0064s0048, Kalax.0064s0055, Kalax.0064s0060, Kalax.0064s0066, Kalax.0064s0069,
Kalax.0064s0071, Kalax.0064s0077, Kalax.0064s0080, Kalax.0064s0083, Kalax.0064s0085, Kalax.0064s0087, Kalax.0064s0092, Kalax.0064s0093, Kalax.0064s0097, Kalax.0064s0107, Kalax.0064s0108, Kalax.0064s0110, Kalax.0064s0115, Kalax.0064s0120, Kalax.0064s0122, Kalax.0064s0123, Kalax.0065s0005, Kalax.0065s0017, Kalax.0065s0022, Kalax.0065s0025, Kalax.0065s0029, Kalax.0065s0030, Kalax.0065s0032, Kalax.0065s0035, Kalax.0065s0050,
Kalax.0065s0053, Kalax.0065s0058, Kalax.0065s0062, Kalax.0065s0071, Kalax.0065s0078, Kalax.0065s0084, Kalax.0065s0085, Kalax.0065s0086, Kalax.0065s0101, Kalax.0065s0102, Kalax.0065s0107, Kalax.0065s0111, Kalax.0065s0114, Kalax.0065s0115, Kalax.0066s0003, Kalax.0066s0007, Kalax.0066s0008, Kalax.0066s0010, Kalax.0066s0013, Kalax.0066s0014, Kalax.0066s0016, Kalax.0066s0034, Kalax.0066s0035, Kalax.0066s0038, Kalax.0066s0050,
Kalax.0066s0060, Kalax.0066s0072, Kalax.0066s0082, Kalax.0066s0083, Kalax.0066s0086, Kalax.0067s0016, Kalax.0067s0024, Kalax.0067s0041, Kalax.0067s0049, Kalax.0067s0055, Kalax.0067s0061, Kalax.0067s0064, Kalax.0067s0076, Kalax.0067s0080, Kalax.0067s0081, Kalax.0067s0086, Kalax.0067s0094, Kalax.0067s0112, Kalax.0067s0114, Kalax.0067s0115, Kalax.0067s0117, Kalax.0067s0120, Kalax.0067s0122, Kalax.0068s0002, Kalax.0068s0004,
Kalax.0068s0015, Kalax.0068s0016, Kalax.0068s0029, Kalax.0068s0035, Kalax.0068s0055, Kalax.0068s0057, Kalax.0068s0058, Kalax.0068s0060, Kalax.0068s0062, Kalax.0068s0068, Kalax.0068s0069, Kalax.0068s0071, Kalax.0068s0077, Kalax.0068s0083, Kalax.0068s0090, Kalax.0068s0091, Kalax.0068s0102, Kalax.0068s0103, Kalax.0068s0106, Kalax.0068s0107, Kalax.0069s0004, Kalax.0069s0005, Kalax.0069s0006, Kalax.0069s0007, Kalax.0069s0012,
Kalax.0069s0025, Kalax.0069s0029, Kalax.0069s0031, Kalax.0069s0039, Kalax.0069s0044, Kalax.0069s0045, Kalax.0069s0046, Kalax.0069s0048, Kalax.0069s0055, Kalax.0069s0065, Kalax.0069s0075, Kalax.0069s0079, Kalax.0069s0082, Kalax.0069s0090, Kalax.0069s0092, Kalax.0069s0101, Kalax.0069s0102, Kalax.0069s0106, Kalax.0070s0014, Kalax.0070s0016, Kalax.0070s0023, Kalax.0070s0024, Kalax.0070s0029, Kalax.0070s0032, Kalax.0070s0048,
Kalax.0070s0051, Kalax.0070s0057, Kalax.0070s0071, Kalax.0070s0072, Kalax.0070s0078, Kalax.0070s0088, Kalax.0070s0089, Kalax.0071s0001, Kalax.0071s0003, Kalax.0071s0004, Kalax.0071s0005, Kalax.0071s0036, Kalax.0071s0037, Kalax.0071s0049, Kalax.0071s0055, Kalax.0071s0061, Kalax.0071s0064, Kalax.0071s0069, Kalax.0071s0075, Kalax.0071s0076, Kalax.0072s0004, Kalax.0072s0011, Kalax.0072s0023, Kalax.0072s0025, Kalax.0072s0026,
Kalax.0072s0052, Kalax.0072s0054, Kalax.0072s0055, Kalax.0072s0060, Kalax.0072s0073, Kalax.0072s0074, Kalax.0072s0081, Kalax.0072s0083, Kalax.0072s0087, Kalax.0072s0089, Kalax.0072s0093, Kalax.0072s0094, Kalax.0073s0003, Kalax.0073s0009, Kalax.0073s0010, Kalax.0073s0019, Kalax.0073s0024, Kalax.0073s0029, Kalax.0073s0046, Kalax.0073s0049, Kalax.0073s0050, Kalax.0073s0051, Kalax.0073s0058, Kalax.0073s0060, Kalax.0073s0061,
Kalax.0073s0067, Kalax.0073s0068, Kalax.0073s0069, Kalax.0073s0076, Kalax.0073s0079, Kalax.0073s0080, Kalax.0073s0081, Kalax.0073s0082, Kalax.0073s0083, Kalax.0073s0084, Kalax.0073s0087, Kalax.0073s0090, Kalax.0073s0091, Kalax.0073s0094, Kalax.0073s0095, Kalax.0073s0096, Kalax.0073s0097, Kalax.0074s0007, Kalax.0074s0017, Kalax.0074s0022, Kalax.0074s0025, Kalax.0074s0037, Kalax.0074s0042, Kalax.0074s0045, Kalax.0074s0046,
Kalax.0074s0047, Kalax.0074s0057, Kalax.0074s0072, Kalax.0075s0005, Kalax.0075s0006, Kalax.0075s0009, Kalax.0075s0017, Kalax.0075s0021, Kalax.0075s0026, Kalax.0075s0032, Kalax.0075s0033, Kalax.0075s0040, Kalax.0075s0045, Kalax.0075s0047, Kalax.0075s0053, Kalax.0075s0060, Kalax.0075s0065, Kalax.0076s0001, Kalax.0076s0003, Kalax.0076s0013, Kalax.0076s0030, Kalax.0076s0033, Kalax.0076s0058, Kalax.0076s0062, Kalax.0076s0065,
Kalax.0076s0070, Kalax.0076s0078, Kalax.0076s0083, Kalax.0077s0002, Kalax.0077s0003, Kalax.0077s0004, Kalax.0077s0023, Kalax.0077s0031, Kalax.0077s0032, Kalax.0077s0036, Kalax.0077s0042, Kalax.0077s0043, Kalax.0077s0048, Kalax.0077s0051, Kalax.0077s0052, Kalax.0077s0080, Kalax.0077s0082, Kalax.0078s0003, Kalax.0078s0012, Kalax.0078s0018, Kalax.0078s0019, Kalax.0078s0022, Kalax.0078s0024, Kalax.0078s0025, Kalax.0078s0027,
Kalax.0078s0030, Kalax.0078s0032, Kalax.0078s0043, Kalax.0078s0049, Kalax.0078s0050, Kalax.0078s0051, Kalax.0078s0052, Kalax.0078s0056, Kalax.0078s0059, Kalax.0078s0064, Kalax.0078s0075, Kalax.0078s0080, Kalax.0078s0085, Kalax.0078s0093, Kalax.0079s0007, Kalax.0079s0009, Kalax.0079s0010, Kalax.0079s0017, Kalax.0079s0022, Kalax.0079s0024, Kalax.0079s0027, Kalax.0079s0036, Kalax.0079s0037, Kalax.0079s0040, Kalax.0079s0043,
Kalax.0079s0046, Kalax.0079s0060, Kalax.0079s0072, Kalax.0079s0073, Kalax.0079s0074, Kalax.0080s0016, Kalax.0080s0018, Kalax.0080s0019, Kalax.0080s0025, Kalax.0080s0027, Kalax.0080s0028, Kalax.0080s0031, Kalax.0080s0033, Kalax.0080s0038, Kalax.0080s0047, Kalax.0080s0049, Kalax.0080s0051, Kalax.0080s0058, Kalax.0080s0076, Kalax.0080s0077, Kalax.0081s0014, Kalax.0081s0017, Kalax.0081s0018, Kalax.0081s0029, Kalax.0081s0034,
Kalax.0081s0039, Kalax.0081s0040, Kalax.0081s0042, Kalax.0081s0055, Kalax.0081s0060, Kalax.0081s0068, Kalax.0081s0069, Kalax.0081s0087, Kalax.0081s0090, Kalax.0081s0092, Kalax.0081s0093, Kalax.0081s0097, Kalax.0081s0105, Kalax.0081s0107, Kalax.0082s0002, Kalax.0082s0008, Kalax.0082s0015, Kalax.0082s0017, Kalax.0082s0020, Kalax.0082s0022, Kalax.0082s0029, Kalax.0082s0033, Kalax.0082s0036, Kalax.0082s0040, Kalax.0082s0051,
Kalax.0082s0061, Kalax.0082s0067, Kalax.0082s0077, Kalax.0082s0078, Kalax.0082s0086, Kalax.0082s0087, Kalax.0082s0105, Kalax.0082s0106, Kalax.0083s0002, Kalax.0083s0006, Kalax.0083s0011, Kalax.0083s0021, Kalax.0083s0026, Kalax.0083s0027, Kalax.0083s0031, Kalax.0083s0036, Kalax.0083s0040, Kalax.0083s0048, Kalax.0083s0051, Kalax.0083s0055, Kalax.0083s0058, Kalax.0084s0007, Kalax.0084s0012, Kalax.0084s0022, Kalax.0084s0028,
Kalax.0084s0032, Kalax.0084s0033, Kalax.0084s0046, Kalax.0084s0048, Kalax.0084s0049, Kalax.0084s0057, Kalax.0084s0059, Kalax.0084s0060, Kalax.0084s0061, Kalax.0084s0063, Kalax.0084s0068, Kalax.0084s0069, Kalax.0084s0075, Kalax.0084s0076, Kalax.0084s0079, Kalax.0084s0080, Kalax.0084s0085, Kalax.0084s0098, Kalax.0084s0100, Kalax.0085s0007, Kalax.0085s0008, Kalax.0085s0026, Kalax.0085s0030, Kalax.0085s0036, Kalax.0085s0039,
Kalax.0085s0049, Kalax.0085s0056, Kalax.0085s0065, Kalax.0085s0068, Kalax.0085s0069, Kalax.0085s0072, Kalax.0085s0088, Kalax.0085s0093, Kalax.0085s0096, Kalax.0085s0112, Kalax.0086s0008, Kalax.0086s0009, Kalax.0086s0012, Kalax.0086s0020, Kalax.0086s0024, Kalax.0086s0030, Kalax.0086s0033, Kalax.0086s0043, Kalax.0086s0046, Kalax.0086s0081, Kalax.0086s0082, Kalax.0086s0093, Kalax.0086s0094, Kalax.0086s0104, Kalax.0087s0001,
Kalax.0087s0009, Kalax.0087s0010, Kalax.0087s0013, Kalax.0087s0037, Kalax.0087s0066, Kalax.0087s0072, Kalax.0087s0079, Kalax.0088s0005, Kalax.0088s0006, Kalax.0088s0009, Kalax.0088s0021, Kalax.0088s0022, Kalax.0088s0042, Kalax.0088s0044, Kalax.0088s0050, Kalax.0088s0051, Kalax.0088s0053, Kalax.0088s0055, Kalax.0088s0063, Kalax.0088s0064, Kalax.0088s0066, Kalax.0088s0072, Kalax.0088s0079, Kalax.0088s0088, Kalax.0088s0091,
Kalax.0088s0095, Kalax.0088s0096, Kalax.0088s0098, Kalax.0089s0012, Kalax.0089s0015, Kalax.0089s0019, Kalax.0089s0030, Kalax.0089s0031, Kalax.0089s0036, Kalax.0089s0038, Kalax.0089s0042, Kalax.0089s0047, Kalax.0089s0050, Kalax.0089s0052, Kalax.0089s0059, Kalax.0089s0060, Kalax.0089s0073, Kalax.0089s0085, Kalax.0089s0094, Kalax.0089s0095, Kalax.0089s0099, Kalax.0089s0101, Kalax.0090s0005, Kalax.0090s0027, Kalax.0090s0029,
Kalax.0090s0030, Kalax.0090s0037, Kalax.0090s0046, Kalax.0090s0047, Kalax.0090s0052, Kalax.0090s0053, Kalax.0090s0054, Kalax.0090s0060, Kalax.0090s0061, Kalax.0090s0062, Kalax.0090s0071, Kalax.0090s0072, Kalax.0090s0074, Kalax.0091s0001, Kalax.0091s0004, Kalax.0091s0009, Kalax.0091s0014, Kalax.0091s0015, Kalax.0091s0023, Kalax.0091s0026, Kalax.0091s0028, Kalax.0091s0039, Kalax.0091s0046, Kalax.0091s0053, Kalax.0091s0057,
Kalax.0091s0059, Kalax.0091s0063, Kalax.0091s0071, Kalax.0091s0094, Kalax.0091s0100, Kalax.0091s0109, Kalax.0091s0110, Kalax.0091s0115, Kalax.0091s0116, Kalax.0092s0006, Kalax.0092s0007, Kalax.0092s0030, Kalax.0092s0033, Kalax.0092s0036, Kalax.0092s0039, Kalax.0092s0044, Kalax.0092s0051, Kalax.0092s0056, Kalax.0092s0059, Kalax.0092s0066, Kalax.0092s0067, Kalax.0092s0070, Kalax.0092s0077, Kalax.0092s0078, Kalax.0092s0080,
Kalax.0092s0081, Kalax.0092s0090, Kalax.0092s0097, Kalax.0092s0098, Kalax.0092s0099, Kalax.0092s0102, Kalax.0092s0109, Kalax.0093s0001, Kalax.0093s0002, Kalax.0093s0004, Kalax.0093s0008, Kalax.0093s0021, Kalax.0093s0022, Kalax.0093s0024, Kalax.0093s0025, Kalax.0093s0042, Kalax.0093s0045, Kalax.0093s0052, Kalax.0093s0061, Kalax.0093s0064, Kalax.0093s0066, Kalax.0093s0071, Kalax.0093s0073, Kalax.0093s0076, Kalax.0093s0078,
Kalax.0093s0084, Kalax.0093s0092, Kalax.0094s0010, Kalax.0094s0011, Kalax.0094s0012, Kalax.0094s0013, Kalax.0094s0019, Kalax.0094s0025, Kalax.0094s0027, Kalax.0094s0033, Kalax.0094s0034, Kalax.0094s0035, Kalax.0094s0040, Kalax.0094s0052, Kalax.0094s0071, Kalax.0095s0014, Kalax.0095s0017, Kalax.0095s0020, Kalax.0095s0021, Kalax.0095s0031, Kalax.0095s0032, Kalax.0095s0038, Kalax.0095s0040, Kalax.0095s0049, Kalax.0095s0054,
Kalax.0095s0063, Kalax.0095s0064, Kalax.0095s0067, Kalax.0095s0074, Kalax.0095s0078, Kalax.0095s0079, Kalax.0095s0080, Kalax.0095s0084, Kalax.0096s0001, Kalax.0096s0004, Kalax.0096s0012, Kalax.0096s0017, Kalax.0096s0026, Kalax.0096s0031, Kalax.0096s0032, Kalax.0096s0035, Kalax.0096s0037, Kalax.0096s0038, Kalax.0096s0040, Kalax.0096s0049, Kalax.0096s0054, Kalax.0096s0058, Kalax.0096s0059, Kalax.0096s0060, Kalax.0096s0062,
Kalax.0096s0064, Kalax.0096s0067, Kalax.0096s0071, Kalax.0096s0072, Kalax.0096s0074, Kalax.0096s0077, Kalax.0096s0079, Kalax.0096s0093, Kalax.0097s0011, Kalax.0097s0013, Kalax.0097s0015, Kalax.0097s0018, Kalax.0097s0025, Kalax.0097s0032, Kalax.0097s0045, Kalax.0097s0046, Kalax.0097s0047, Kalax.0097s0053, Kalax.0097s0057, Kalax.0097s0074, Kalax.0097s0076, Kalax.0097s0078, Kalax.0097s0099, Kalax.0097s0100, Kalax.0097s0101,
Kalax.0098s0002, Kalax.0098s0007, Kalax.0098s0008, Kalax.0098s0013, Kalax.0098s0019, Kalax.0098s0025, Kalax.0098s0027, Kalax.0098s0028, Kalax.0098s0041, Kalax.0098s0046, Kalax.0098s0048, Kalax.0098s0049, Kalax.0098s0051, Kalax.0098s0063, Kalax.0098s0068, Kalax.0099s0007, Kalax.0099s0009, Kalax.0099s0014, Kalax.0099s0016, Kalax.0099s0019, Kalax.0099s0022, Kalax.0099s0026, Kalax.0099s0027, Kalax.0099s0028, Kalax.0099s0029,
Kalax.0099s0030, Kalax.0099s0033, Kalax.0099s0041, Kalax.0099s0052, Kalax.0099s0066, Kalax.0099s0069, Kalax.0099s0070, Kalax.0099s0074, Kalax.0099s0080, Kalax.0099s0082, Kalax.0099s0085, Kalax.0099s0089, Kalax.0100s0005, Kalax.0100s0019, Kalax.0100s0023, Kalax.0100s0035, Kalax.0100s0040, Kalax.0100s0041, Kalax.0100s0042, Kalax.0100s0044, Kalax.0100s0048, Kalax.0100s0049, Kalax.0100s0053, Kalax.0100s0060, Kalax.0100s0069,
Kalax.0100s0074, Kalax.0100s0076, Kalax.0100s0084, Kalax.0100s0088, Kalax.0100s0090, Kalax.0100s0093, Kalax.0100s0096, Kalax.0100s0100, Kalax.0100s0101, Kalax.0100s0106, Kalax.0101s0001, Kalax.0101s0003, Kalax.0101s0005, Kalax.0101s0010, Kalax.0101s0013, Kalax.0101s0023, Kalax.0101s0027, Kalax.0101s0031, Kalax.0101s0036, Kalax.0101s0038, Kalax.0101s0045, Kalax.0101s0050, Kalax.0101s0051, Kalax.0101s0052, Kalax.0101s0058,
Kalax.0101s0061, Kalax.0102s0004, Kalax.0102s0011, Kalax.0102s0012, Kalax.0102s0013, Kalax.0102s0021, Kalax.0102s0025, Kalax.0102s0026, Kalax.0102s0031, Kalax.0102s0038, Kalax.0102s0044, Kalax.0102s0054, Kalax.0102s0056, Kalax.0102s0059, Kalax.0102s0063, Kalax.0102s0065, Kalax.0102s0068, Kalax.0102s0075, Kalax.0102s0080, Kalax.0102s0086, Kalax.0102s0089, Kalax.0102s0092, Kalax.0102s0097, Kalax.0102s0103, Kalax.0103s0001,
Kalax.0103s0016, Kalax.0103s0021, Kalax.0103s0030, Kalax.0103s0032, Kalax.0103s0042, Kalax.0103s0053, Kalax.0103s0060, Kalax.0103s0061, Kalax.0103s0073, Kalax.0103s0076, Kalax.0103s0079, Kalax.0103s0083, Kalax.0103s0086, Kalax.0103s0090, Kalax.0103s0091, Kalax.0103s0093, Kalax.0103s0094, Kalax.0103s0097, Kalax.0104s0004, Kalax.0104s0013, Kalax.0104s0023, Kalax.0104s0024, Kalax.0104s0026, Kalax.0104s0031, Kalax.0104s0037,
Kalax.0104s0043, Kalax.0104s0048, Kalax.0104s0049, Kalax.0104s0050, Kalax.0104s0060, Kalax.0104s0084, Kalax.0104s0089, Kalax.0104s0090, Kalax.0104s0093, Kalax.0104s0096, Kalax.0105s0005, Kalax.0105s0008, Kalax.0105s0013, Kalax.0105s0027, Kalax.0105s0030, Kalax.0105s0031, Kalax.0105s0044, Kalax.0105s0045, Kalax.0105s0055, Kalax.0105s0057, Kalax.0105s0075, Kalax.0105s0076, Kalax.0105s0079, Kalax.0105s0081, Kalax.0105s0088,
Kalax.0106s0002, Kalax.0106s0007, Kalax.0106s0008, Kalax.0106s0013, Kalax.0106s0018, Kalax.0106s0019, Kalax.0106s0036, Kalax.0106s0037, Kalax.0106s0046, Kalax.0106s0049, Kalax.0106s0051, Kalax.0106s0060, Kalax.0106s0062, Kalax.0106s0063, Kalax.0106s0067, Kalax.0106s0070, Kalax.0107s0002, Kalax.0107s0003, Kalax.0107s0005, Kalax.0107s0007, Kalax.0107s0034, Kalax.0107s0037, Kalax.0107s0040, Kalax.0107s0042, Kalax.0107s0052,
Kalax.0107s0055, Kalax.0107s0056, Kalax.0107s0059, Kalax.0107s0065, Kalax.0107s0069, Kalax.0107s0070, Kalax.0107s0071, Kalax.0107s0076, Kalax.0107s0086, Kalax.0107s0089, Kalax.0107s0097, Kalax.0108s0012, Kalax.0108s0014, Kalax.0108s0022, Kalax.0108s0028, Kalax.0108s0034, Kalax.0108s0037, Kalax.0108s0040, Kalax.0108s0041, Kalax.0108s0045, Kalax.0108s0051, Kalax.0108s0055, Kalax.0108s0058, Kalax.0108s0076, Kalax.0108s0077,
Kalax.0108s0080, Kalax.0109s0008, Kalax.0109s0009, Kalax.0109s0025, Kalax.0109s0044, Kalax.0109s0056, Kalax.0109s0057, Kalax.0109s0062, Kalax.0109s0075, Kalax.0109s0082, Kalax.0109s0084, Kalax.0109s0091, Kalax.0109s0110, Kalax.0110s0008, Kalax.0110s0020, Kalax.0110s0033, Kalax.0110s0038, Kalax.0110s0040, Kalax.0110s0046, Kalax.0110s0048, Kalax.0110s0055, Kalax.0110s0057, Kalax.0110s0060, Kalax.0110s0069, Kalax.0110s0079,
Kalax.0110s0088, Kalax.0110s0089, Kalax.0111s0001, Kalax.0111s0003, Kalax.0111s0005, Kalax.0111s0007, Kalax.0111s0009, Kalax.0111s0010, Kalax.0111s0011, Kalax.0111s0014, Kalax.0111s0018, Kalax.0111s0022, Kalax.0111s0023, Kalax.0111s0036, Kalax.0111s0042, Kalax.0111s0043, Kalax.0111s0044, Kalax.0111s0045, Kalax.0111s0063, Kalax.0112s0019, Kalax.0112s0022, Kalax.0112s0024, Kalax.0112s0025, Kalax.0112s0034, Kalax.0112s0035,
Kalax.0112s0039, Kalax.0112s0043, Kalax.0112s0047, Kalax.0113s0004, Kalax.0113s0005, Kalax.0113s0011, Kalax.0113s0012, Kalax.0113s0013, Kalax.0113s0023, Kalax.0113s0024, Kalax.0113s0025, Kalax.0113s0034, Kalax.0113s0045, Kalax.0113s0046, Kalax.0113s0050, Kalax.0113s0051, Kalax.0114s0006, Kalax.0114s0015, Kalax.0114s0019, Kalax.0114s0024, Kalax.0114s0033, Kalax.0114s0034, Kalax.0114s0052, Kalax.0114s0054, Kalax.0114s0055,
Kalax.0114s0074, Kalax.0114s0078, Kalax.0114s0096, Kalax.0114s0106, Kalax.0114s0107, Kalax.0114s0119, Kalax.0115s0003, Kalax.0115s0005, Kalax.0115s0008, Kalax.0115s0012, Kalax.0115s0020, Kalax.0115s0022, Kalax.0115s0024, Kalax.0115s0030, Kalax.0115s0033, Kalax.0115s0034, Kalax.0115s0039, Kalax.0115s0046, Kalax.0115s0048, Kalax.0115s0049, Kalax.0115s0052, Kalax.0115s0064, Kalax.0115s0066, Kalax.0115s0067, Kalax.0115s0087,
Kalax.0115s0088, Kalax.0115s0092, Kalax.0115s0093, Kalax.0115s0099, Kalax.0115s0104, Kalax.0116s0004, Kalax.0116s0009, Kalax.0116s0011, Kalax.0116s0015, Kalax.0116s0027, Kalax.0116s0032, Kalax.0116s0037, Kalax.0116s0038, Kalax.0116s0051, Kalax.0116s0053, Kalax.0116s0055, Kalax.0116s0056, Kalax.0116s0062, Kalax.0116s0063, Kalax.0116s0066, Kalax.0116s0067, Kalax.0117s0003, Kalax.0117s0007, Kalax.0117s0009, Kalax.0117s0025,
Kalax.0117s0031, Kalax.0117s0048, Kalax.0117s0049, Kalax.0117s0074, Kalax.0117s0090, Kalax.0117s0091, Kalax.0117s0093, Kalax.0117s0096, Kalax.0118s0004, Kalax.0118s0005, Kalax.0118s0006, Kalax.0118s0011, Kalax.0118s0030, Kalax.0118s0031, Kalax.0118s0032, Kalax.0118s0033, Kalax.0118s0036, Kalax.0118s0046, Kalax.0118s0052, Kalax.0118s0056, Kalax.0118s0058, Kalax.0118s0062, Kalax.0118s0078, Kalax.0118s0083, Kalax.0118s0085,
Kalax.0119s0001, Kalax.0119s0003, Kalax.0119s0013, Kalax.0119s0014, Kalax.0119s0019, Kalax.0119s0021, Kalax.0119s0028, Kalax.0119s0039, Kalax.0119s0040, Kalax.0119s0047, Kalax.0119s0049, Kalax.0119s0050, Kalax.0119s0055, Kalax.0119s0065, Kalax.0120s0004, Kalax.0120s0035, Kalax.0120s0043, Kalax.0120s0049, Kalax.0120s0059, Kalax.0120s0072, Kalax.0121s0007, Kalax.0121s0011, Kalax.0121s0018, Kalax.0121s0021, Kalax.0121s0024,
Kalax.0121s0025, Kalax.0121s0028, Kalax.0121s0029, Kalax.0121s0031, Kalax.0121s0035, Kalax.0121s0039, Kalax.0121s0044, Kalax.0121s0047, Kalax.0121s0062, Kalax.0122s0001, Kalax.0122s0002, Kalax.0122s0005, Kalax.0122s0007, Kalax.0122s0009, Kalax.0122s0013, Kalax.0122s0014, Kalax.0122s0024, Kalax.0122s0027, Kalax.0122s0029, Kalax.0122s0040, Kalax.0122s0041, Kalax.0122s0042, Kalax.0122s0060, Kalax.0122s0068, Kalax.0123s0001,
Kalax.0123s0007, Kalax.0123s0020, Kalax.0123s0022, Kalax.0123s0027, Kalax.0123s0036, Kalax.0123s0039, Kalax.0123s0050, Kalax.0124s0005, Kalax.0124s0016, Kalax.0124s0024, Kalax.0124s0035, Kalax.0124s0038, Kalax.0124s0039, Kalax.0124s0043, Kalax.0124s0047, Kalax.0124s0050, Kalax.0124s0051, Kalax.0124s0056, Kalax.0124s0061, Kalax.0124s0065, Kalax.0124s0069, Kalax.0125s0002, Kalax.0125s0004, Kalax.0125s0006, Kalax.0125s0007,
Kalax.0125s0019, Kalax.0125s0024, Kalax.0125s0026, Kalax.0125s0027, Kalax.0125s0031, Kalax.0125s0032, Kalax.0125s0040, Kalax.0125s0041, Kalax.0125s0063, Kalax.0126s0015, Kalax.0126s0016, Kalax.0126s0028, Kalax.0126s0033, Kalax.0126s0034, Kalax.0126s0039, Kalax.0126s0042, Kalax.0126s0045, Kalax.0126s0055, Kalax.0126s0056, Kalax.0126s0057, Kalax.0126s0060, Kalax.0126s0068, Kalax.0126s0072, Kalax.0126s0074, Kalax.0126s0079,
Kalax.0127s0007, Kalax.0127s0011, Kalax.0127s0030, Kalax.0127s0035, Kalax.0127s0038, Kalax.0127s0039, Kalax.0127s0057, Kalax.0127s0062, Kalax.0127s0069, Kalax.0127s0073, Kalax.0127s0077, Kalax.0128s0004, Kalax.0128s0014, Kalax.0128s0016, Kalax.0128s0021, Kalax.0128s0022, Kalax.0128s0033, Kalax.0128s0040, Kalax.0128s0046, Kalax.0128s0059, Kalax.0128s0061, Kalax.0128s0062, Kalax.0128s0063, Kalax.0128s0079, Kalax.0128s0084,
Kalax.0129s0023, Kalax.0129s0039, Kalax.0129s0045, Kalax.0129s0052, Kalax.0129s0053, Kalax.0129s0054, Kalax.0129s0055, Kalax.0129s0056, Kalax.0129s0063, Kalax.0129s0065, Kalax.0130s0004, Kalax.0130s0015, Kalax.0130s0016, Kalax.0130s0032, Kalax.0130s0044, Kalax.0130s0049, Kalax.0130s0052, Kalax.0130s0055, Kalax.0130s0058, Kalax.0130s0059, Kalax.0130s0063, Kalax.0130s0064, Kalax.0130s0067, Kalax.0130s0069, Kalax.0130s0078,
Kalax.0130s0079, Kalax.0130s0086, Kalax.0131s0004, Kalax.0131s0005, Kalax.0131s0006, Kalax.0131s0009, Kalax.0131s0017, Kalax.0131s0027, Kalax.0131s0032, Kalax.0131s0036, Kalax.0131s0040, Kalax.0131s0042, Kalax.0131s0064, Kalax.0131s0080, Kalax.0131s0081, Kalax.0132s0007, Kalax.0132s0008, Kalax.0132s0009, Kalax.0132s0010, Kalax.0132s0013, Kalax.0132s0033, Kalax.0132s0035, Kalax.0132s0040, Kalax.0132s0044, Kalax.0132s0045,
Kalax.0132s0056, Kalax.0132s0057, Kalax.0132s0058, Kalax.0132s0059, Kalax.0132s0061, Kalax.0132s0068, Kalax.0132s0082, Kalax.0132s0085, Kalax.0132s0087, Kalax.0132s0090, Kalax.0132s0091, Kalax.0132s0092, Kalax.0133s0006, Kalax.0133s0007, Kalax.0133s0015, Kalax.0133s0017, Kalax.0133s0021, Kalax.0133s0028, Kalax.0133s0029, Kalax.0133s0032, Kalax.0133s0041, Kalax.0133s0044, Kalax.0133s0058, Kalax.0133s0059, Kalax.0134s0008,
Kalax.0134s0013, Kalax.0134s0016, Kalax.0134s0022, Kalax.0134s0023, Kalax.0134s0024, Kalax.0134s0029, Kalax.0134s0032, Kalax.0134s0039, Kalax.0134s0040, Kalax.0134s0048, Kalax.0134s0049, Kalax.0134s0056, Kalax.0134s0058, Kalax.0135s0005, Kalax.0135s0010, Kalax.0135s0011, Kalax.0135s0012, Kalax.0135s0017, Kalax.0135s0018, Kalax.0135s0030, Kalax.0135s0035, Kalax.0135s0041, Kalax.0135s0054, Kalax.0135s0055, Kalax.0135s0058,
Kalax.0135s0062, Kalax.0135s0071, Kalax.0135s0075, Kalax.0135s0084, Kalax.0136s0015, Kalax.0136s0018, Kalax.0136s0019, Kalax.0136s0046, Kalax.0136s0047, Kalax.0136s0055, Kalax.0136s0057, Kalax.0136s0060, Kalax.0136s0062, Kalax.0136s0065, Kalax.0136s0076, Kalax.0136s0077, Kalax.0136s0078, Kalax.0136s0096, Kalax.0136s0098, Kalax.0136s0099, Kalax.0136s0103, Kalax.0136s0104, Kalax.0136s0116, Kalax.0136s0119, Kalax.0136s0123,
Kalax.0137s0001, Kalax.0137s0002, Kalax.0137s0010, Kalax.0137s0011, Kalax.0137s0012, Kalax.0137s0024, Kalax.0137s0028, Kalax.0137s0030, Kalax.0137s0040, Kalax.0137s0041, Kalax.0137s0044, Kalax.0137s0056, Kalax.0137s0060, Kalax.0137s0078, Kalax.0137s0081, Kalax.0138s0001, Kalax.0138s0002, Kalax.0138s0009, Kalax.0138s0012, Kalax.0138s0019, Kalax.0138s0021, Kalax.0138s0024, Kalax.0138s0031, Kalax.0138s0035, Kalax.0138s0039,
Kalax.0138s0041, Kalax.0138s0046, Kalax.0138s0056, Kalax.0138s0062, Kalax.0138s0066, Kalax.0138s0071, Kalax.0139s0001, Kalax.0139s0007, Kalax.0139s0009, Kalax.0139s0010, Kalax.0139s0012, Kalax.0139s0013, Kalax.0139s0021, Kalax.0139s0030, Kalax.0139s0032, Kalax.0139s0034, Kalax.0139s0053, Kalax.0139s0058, Kalax.0139s0066, Kalax.0139s0072, Kalax.0139s0073, Kalax.0139s0075, Kalax.0139s0079, Kalax.0140s0005, Kalax.0140s0011,
Kalax.0140s0013, Kalax.0140s0015, Kalax.0140s0036, Kalax.0140s0037, Kalax.0140s0044, Kalax.0140s0052, Kalax.0140s0055, Kalax.0140s0056, Kalax.0140s0072, Kalax.0140s0089, Kalax.0140s0096, Kalax.0141s0001, Kalax.0141s0008, Kalax.0141s0014, Kalax.0141s0025, Kalax.0141s0026, Kalax.0141s0030, Kalax.0141s0035, Kalax.0141s0037, Kalax.0141s0038, Kalax.0141s0043, Kalax.0141s0047, Kalax.0141s0055, Kalax.0141s0056, Kalax.0141s0057,
Kalax.0141s0061, Kalax.0141s0063, Kalax.0141s0068, Kalax.0141s0072, Kalax.0141s0078, Kalax.0142s0002, Kalax.0142s0003, Kalax.0142s0005, Kalax.0142s0018, Kalax.0142s0019, Kalax.0142s0022, Kalax.0142s0027, Kalax.0142s0033, Kalax.0142s0035, Kalax.0142s0039, Kalax.0142s0043, Kalax.0142s0046, Kalax.0142s0051, Kalax.0142s0059, Kalax.0142s0064, Kalax.0142s0069, Kalax.0142s0072, Kalax.0142s0075, Kalax.0142s0076, Kalax.0143s0004,
Kalax.0143s0018, Kalax.0143s0019, Kalax.0143s0020, Kalax.0143s0023, Kalax.0143s0026, Kalax.0143s0036, Kalax.0143s0040, Kalax.0143s0048, Kalax.0143s0053, Kalax.0143s0058, Kalax.0143s0064, Kalax.0143s0067, Kalax.0144s0003, Kalax.0144s0010, Kalax.0144s0011, Kalax.0144s0015, Kalax.0144s0016, Kalax.0144s0023, Kalax.0144s0028, Kalax.0144s0035, Kalax.0144s0041, Kalax.0144s0050, Kalax.0144s0052, Kalax.0144s0054, Kalax.0144s0060,
Kalax.0144s0063, Kalax.0144s0064, Kalax.0144s0069, Kalax.0144s0070, Kalax.0145s0004, Kalax.0145s0009, Kalax.0145s0010, Kalax.0145s0017, Kalax.0145s0021, Kalax.0145s0023, Kalax.0145s0025, Kalax.0145s0028, Kalax.0145s0030, Kalax.0145s0035, Kalax.0145s0039, Kalax.0145s0052, Kalax.0146s0005, Kalax.0146s0021, Kalax.0146s0024, Kalax.0146s0039, Kalax.0146s0040, Kalax.0146s0048, Kalax.0146s0054, Kalax.0146s0055, Kalax.0146s0057,
Kalax.0146s0066, Kalax.0146s0079, Kalax.0146s0087, Kalax.0146s0088, Kalax.0147s0005, Kalax.0147s0006, Kalax.0147s0010, Kalax.0147s0019, Kalax.0147s0021, Kalax.0147s0022, Kalax.0147s0043, Kalax.0147s0055, Kalax.0147s0064, Kalax.0147s0068, Kalax.0148s0008, Kalax.0148s0013, Kalax.0148s0014, Kalax.0148s0019, Kalax.0148s0033, Kalax.0148s0039, Kalax.0148s0042, Kalax.0148s0047, Kalax.0149s0007, Kalax.0149s0009, Kalax.0149s0012,
Kalax.0149s0016, Kalax.0149s0017, Kalax.0149s0021, Kalax.0149s0027, Kalax.0149s0028, Kalax.0149s0046, Kalax.0149s0049, Kalax.0149s0061, Kalax.0149s0066, Kalax.0150s0001, Kalax.0150s0007, Kalax.0150s0010, Kalax.0150s0011, Kalax.0150s0012, Kalax.0150s0018, Kalax.0150s0023, Kalax.0150s0024, Kalax.0150s0028, Kalax.0150s0030, Kalax.0150s0042, Kalax.0150s0050, Kalax.0150s0051, Kalax.0150s0063, Kalax.0150s0064, Kalax.0150s0070
